MapMan bin: Carbohydrate metabolism > starch metabolism
Species: Gossypium hirsutum
Database: MapMan bin assignment (PLAZA 5.0)
Identifier: 3.2
Parent bin: Carbohydrate metabolism
Child terms with annotated genes: Carbohydrate metabolism > starch metabolism > granule initiation (10); Carbohydrate metabolism > starch metabolism > biosynthesis (66); Carbohydrate metabolism > starch metabolism > degradation (80)

Carbohydrate metabolism > starch metabolism > granule initiation (10):
- Gohir.D02G169300
- Gohir.D07G032900
- Gohir.D09G083200
- Gohir.D01G204200
- Gohir.A03G146000
- Gohir.A07G028900
- Gohir.A05G129515
- Gohir.A01G213200
- Gohir.A09G083200
- Gohir.D05G129000

Carbohydrate metabolism > starch metabolism > biosynthesis (66):
Gohir.A01G207900, Gohir.A01G231100, Gohir.A02G084500, Gohir.A02G147100, Gohir.A03G195800, Gohir.A04G012800, Gohir.A04G065400, Gohir.A05G170400, Gohir.A05G192300, Gohir.A05G220900, Gohir.A05G408400, Gohir.A05G414900, Gohir.A06G008500, Gohir.A06G032624, Gohir.A06G197700, Gohir.A07G078800, Gohir.A07G132800, Gohir.A07G162500, Gohir.A07G194100, Gohir.A07G205600, Gohir.A08G109200, Gohir.A09G015500, Gohir.A09G184700, Gohir.A09G187900, Gohir.A09G213700,
Gohir.A10G012640, Gohir.A10G038700, Gohir.A11G120800, Gohir.A11G146800, Gohir.A12G241600, Gohir.A12G262400, Gohir.A13G033500, Gohir.D01G197300, Gohir.D01G221200, Gohir.D02G100400, Gohir.D02G216900, Gohir.D03G033300, Gohir.D04G001300, Gohir.D04G007100, Gohir.D04G103000, Gohir.D05G173500, Gohir.D05G195500, Gohir.D05G223666, Gohir.D05G373100, Gohir.D06G004100, Gohir.D06G032300, Gohir.D06G205100, Gohir.D07G083900, Gohir.D07G137100, Gohir.D07G169100,
Gohir.D07G200200, Gohir.D07G211700, Gohir.D08G122032, Gohir.D09G014100, Gohir.D09G179600, Gohir.D09G182700, Gohir.D09G216200, Gohir.D10G012300, Gohir.D10G039600, Gohir.D10G175200, Gohir.D11G125900, Gohir.D11G153500, Gohir.D12G242900, Gohir.D12G263100, Gohir.D13G031400, Gohir.D13G211742

Carbohydrate metabolism > starch metabolism > degradation (80):
Gohir.D11G319200 Gohir.A11G303766 Gohir.A02G135000 Gohir.A01G119700 Gohir.A07G220900 Gohir.D13G230200 Gohir.A05G159000 Gohir.D01G150200 Gohir.A09G010700 Gohir.A05G393800 Gohir.D03G045900 Gohir.D10G166400 Gohir.D05G161700 Gohir.D10G161401 Gohir.A05G255400 Gohir.A02G046300 Gohir.A01G159950 Gohir.A08G181833 Gohir.D05G256900 Gohir.D09G202400 Gohir.D02G186600 Gohir.D11G077200 Gohir.A11G029500 Gohir.D07G227600 Gohir.A10G101605
Gohir.A08G221634 Gohir.A11G226000 Gohir.D07G076400 Gohir.D11G092900 Gohir.A07G072200 Gohir.A05G289000 Gohir.A11G072900 Gohir.D08G035500 Gohir.A06G109000 Gohir.D08G239900 Gohir.D10G133800 Gohir.D12G170000 Gohir.D12G149000 Gohir.A05G179800 Gohir.A09G060000 Gohir.A11G088600 Gohir.A11G164000 Gohir.A01G159900 Gohir.D11G234600 Gohir.D13G080400 Gohir.A12G144400 Gohir.A12G166500 Gohir.D05G182900 Gohir.A10G133100 Gohir.D01G108100
Gohir.A12G212000 Gohir.A01G119725 Gohir.D05G290200 Gohir.A05G202200 Gohir.D11G170300 Gohir.D06G113100 Gohir.A09G209000 Gohir.A06G000800 Gohir.D02G052000 Gohir.D10G161266 Gohir.D04G021000 Gohir.D02G114700 Gohir.D09G009800 Gohir.D05G226200 Gohir.D05G280900 Gohir.A03G098400 Gohir.A05G216400 Gohir.A05G223500 Gohir.D10G161101 Gohir.D11G028000 Gohir.A01G106500 Gohir.D12G214500 Gohir.D10G161700 Gohir.A13G225200 Gohir.D05G221000
Gohir.A08G025000 Gohir.D01G093000 Gohir.D09G059200 Gohir.A03G163200 Gohir.D05G205300
